Lipids in Nocardia rhamnosiphila NBRC 108938 NRRL B 24637
Subsystem of EMBL GEMs Nocardia rhamnosiphila NBRC 108938 NRRL B 24637, a genome-scale metabolic model of Nocardia rhamnosiphila NBRC 108938 NRRL B 24637. It holds 5 reactions and 5 genes.
The model file names no subsystems; reactions are grouped by the subsystem or pathway that their identifiers have in BiGG, VMH, KEGG or MetaCyc, so a group may be only a fragment of its pathway.

1. Acetyl CoA C acyltransferase  decanoyl CoA, EC 2.3.1.16
   Acetyl-CoA + Decanoyl CoA <=> 3-Oxododecanoyl-CoA + Coenzyme A  (cytosol)
   Genes: NRH01S_RS24210 [WP_030522192_1]

2. Acetyl CoA C acyltransferase  dodecanoyl CoA
   Acetyl-CoA + Dodecanoyl CoA n C120CoA <=> 3-Oxotetradecanoyl-CoA + Coenzyme A  (cytosol)
   Genes: NRH01S_RS24210 [WP_030522192_1]

3. Acyl CoA dehydrogenase  2 methylbutnoyl CoA, EC 1.3.99.2
   O2 + 2 2-Methylbutanoyl-CoA => 2 H2O + 2 Trans-2-Methylbut-2-enoyl-CoA  (cytosol)
   Genes: hsaA [WP_030522949_1] or NRH01S_RS30745 [WP_030525318_1]

4. Acyl CoA dehydrogenase  decanoyl CoA, EC 1.1.1, 1.3.99.3
   Nicotinamide adenine dinucleotide + Decanoyl CoA <=> Trans-Dec-2-enoyl-CoA + H+ + Nicotinamide adenine dinucleotide - reduced  (cytosol)
   Genes: NRH01S_RS28380 [WP_030520705_1] or NRH01S_RS29505 [WP_030522480_1]

5. Acyl CoA dehydrogenase  dodecanoyl CoA
   Nicotinamide adenine dinucleotide + Dodecanoyl CoA n C120CoA <=> H+ + Nicotinamide adenine dinucleotide - reduced + Trans Dodec 2 enoyl CoA  (cytosol)
   Genes: NRH01S_RS28380 [WP_030520705_1] or NRH01S_RS29505 [WP_030522480_1]